# Arginine biosynthesis - Subdoligranulum variabile
KEGG pathway svj00220
Organism: Subdoligranulum variabile (Prokaryotes > Bacteria > Clostridia > Subdoligranulum)
Projected from a reference pathway through KEGG orthologs, so not all of it need apply to this organism.
Class: Metabolism > Amino acid metabolism

Ornithine biosynthesis, glutamate => ornithine (module M00028, complete in this genome)
(1) L-Glutamate => N-Acetyl-L-glutamate. Acetyl-CoA + L-Glutamate <=> CoA + N-Acetyl-L-glutamate (R00259, EC 2.3.1.1). Catalysed by glutamate N-acetyltransferase / amino-acid N-acetyltransferase: argJ (NQ490_05885).
(2) N-Acetyl-L-glutamate => N-Acetyl-L-glutamate 5-phosphate. ATP + N-Acetyl-L-glutamate <=> ADP + N-Acetyl-L-glutamate 5-phosphate (R02649, EC 2.7.2.8). Catalysed by acetylglutamate kinase: argB (NQ490_05880).
(3) N-Acetyl-L-glutamate 5-phosphate => N-Acetyl-L-glutamate 5-semialdehyde. N-Acetyl-L-glutamate 5-semialdehyde + Orthophosphate + NADP+ <=> N-Acetyl-L-glutamate 5-phosphate + NADPH + H+ (R03443, EC 1.2.1.38). Catalysed by N-acetyl-gamma-glutamyl-phosphate reductase: argC (NQ490_05890).
(4) N-Acetyl-L-glutamate 5-semialdehyde => N-Acetylornithine. N-Acetylornithine + 2-Oxoglutarate <=> N-Acetyl-L-glutamate 5-semialdehyde + L-Glutamate (R02283, EC 2.6.1.11). Catalysed by acetylornithine/N-succinyldiaminopimelate aminotransferase: NQ490_05875, NQ490_06910.
(5) N-Acetylornithine <=> L-Ornithine. N-Acetylornithine + L-Glutamate <=> L-Ornithine + N-Acetyl-L-glutamate (R02282, EC 2.3.1.35). Catalysed by glutamate N-acetyltransferase / amino-acid N-acetyltransferase: argJ.

Arginine biosynthesis, ornithine => arginine (module M00844, complete in this genome)
(1) Carbamoyl phosphate + L-Ornithine => L-Citrulline. Carbamoyl phosphate + L-Ornithine <=> Orthophosphate + L-Citrulline (R01398, EC 2.1.3.3). Catalysed by ornithine carbamoyltransferase: argF (NQ490_05870), argF (NQ490_08620).
(2) L-Citrulline + L-Aspartate => N-(L-Arginino)succinate. ATP + L-Citrulline + L-Aspartate <=> AMP + Diphosphate + N-(L-Arginino)succinate (R01954, EC 6.3.4.5). Catalysed by argininosuccinate synthase: NQ490_05900.
(3) N-(L-Arginino)succinate => L-Arginine + Fumarate. N-(L-Arginino)succinate <=> Fumarate + L-Arginine (R01086, EC 4.3.2.1). Catalysed by argininosuccinate lyase: argH (NQ490_05895).

Ornithine-ammonia cycle (module M00978, partly present)
(1) Ammonia => L-Glutamine. ATP + L-Glutamate + Ammonia <=> ADP + Orthophosphate + L-Glutamine (R00253, EC 6.3.1.2). Catalysed by glutamine synthetase: NQ490_08650, NQ490_08655.
(2) L-Glutamine => Carbamoyl phosphate. 2 ATP + L-Glutamine + HCO3- + H2O <=> 2 ADP + Orthophosphate + L-Glutamate + Carbamoyl phosphate (R00575, EC 6.3.5.5). Catalysed by carbamoyl-phosphate synthase large subunit: carB (NQ490_01710); carbamoyl-phosphate synthase small subunit: carA (NQ490_01715).
(3) Carbamoyl phosphate => L-Citrulline. Reaction R01398 (argF), as in step 1 of module M00844.
(4) L-Citrulline => N-(L-Arginino)succinate. Reaction R01954 (NQ490_05900), as in step 2 of module M00844.
(5) N-(L-Arginino)succinate => L-Arginine. Reaction R01086 (argH), as in step 3 of module M00844.
(6) L-Arginine => CO2 + Ammonia. Reaction R13308. No gene is listed for this step.

Further reactions
* L-Glutamate <=> Ammonia. L-Glutamate + NADP+ + H2O <=> 2-Oxoglutarate + Ammonia + NADPH + H+ (R00248, EC 1.4.1.4). Catalysed by glutamate dehydrogenase (NADP+): gdhA (NQ490_10355).
* L-Glutamine => Ammonia. L-Glutamine + H2O <=> L-Glutamate + Ammonia (R00256, EC 6.3.5.5). Catalysed by carbamoyl-phosphate synthase large subunit: carB; carbamoyl-phosphate synthase small subunit: carA.
* 2-Oxoglutarate => L-Glutamate. L-Aspartate + 2-Oxoglutarate <=> Oxaloacetate + L-Glutamate (R00355, EC 2.6.1.1). Catalysed by aspartate aminotransferase: NQ490_07390.

Modules complete in this genome
* Ornithine biosynthesis, glutamate => ornithine (M00028)
* Arginine biosynthesis, ornithine => arginine (M00844)
